Pathway: Tyrosine metabolism - Methanomicrobium antiquum
KEGG pathway manq00350
Organism: Methanomicrobium antiquum (Prokaryotes > Archaea > Methanobacteriota > Methanomicrobium)
Projected from a reference pathway through KEGG orthologs, so not all of it need apply to this organism.
Class: Metabolism > Amino acid metabolism

Reactions
* L-Tyrosine <=> 3-(4-Hydroxyphenyl)pyruvate. L-Tyrosine + 2-Oxoglutarate <=> 3-(4-Hydroxyphenyl)pyruvate + L-Glutamate (R00734, EC 2.6.1.1, 2.6.1.9). Catalysed by aspartate aminotransferase: L1994_04220, L1994_09355; histidinol-phosphate aminotransferase: hisC (L1994_01575).
* L-Tyrosine => Tyramine. L-Tyrosine <=> Tyramine + CO2 (R00736, EC 4.1.1.25). Catalysed by tyrosine decarboxylase / aspartate 1-decarboxylase: mfnA (L1994_09190).
* Succinate semialdehyde => Succinate. Succinate semialdehyde + NAD+ + H2O <=> Succinate + NADH + H+ (R00713, EC 1.2.1.16). Catalysed by succinate-semialdehyde dehydrogenase / glutarate-semialdehyde dehydrogenase: L1994_01065.
* Succinate semialdehyde => Succinate. Succinate semialdehyde + NADP+ + H2O <=> Succinate + NADPH + H+ (R00714, EC 1.2.1.16, 1.2.1.79). Catalysed by succinate-semialdehyde dehydrogenase / glutarate-semialdehyde dehydrogenase: L1994_01065.
